Pathway: Aminoacyl-tRNA biosynthesis - Novosphingobium decolorationis
KEGG pathway ndr00970
Organism: Novosphingobium decolorationis (Prokaryotes > Bacteria > Alphaproteobacteria > Novosphingobium)
The steps and any description are KEGG's general ones. This genome's genes are matched to them by orthology.
Only part of this genome's gene assignments is listed here.
Class: Genetic Information Processing > Translation

## Reactions
* L-Tyrosine => L-Tyrosyl-tRNA(Tyr). ATP + L-Tyrosine + tRNA(Tyr) <=> AMP + Diphosphate + L-Tyrosyl-tRNA(Tyr) (R02918, EC 6.1.1.1). Catalysed by tyrosyl-tRNA synthetase: HT578_01415.
* L-Alanine => L-Alanyl-tRNA. ATP + L-Alanine + tRNA(Ala) <=> AMP + Diphosphate + L-Alanyl-tRNA (R03038, EC 6.1.1.7). Catalysed by alanyl-tRNA synthetase: alaS (HT578_20830).
* L-Arginine => L-Arginyl-tRNA(Arg). ATP + L-Arginine + tRNA(Arg) <=> AMP + Diphosphate + L-Arginyl-tRNA(Arg) (R03646, EC 6.1.1.19). Catalysed by arginyl-tRNA synthetase: HT578_11475.
* L-Asparaginyl-tRNA(Asn) => L-Aspartyl-tRNA(Asn). L-Asparaginyl-tRNA(Asn) + L-Glutamate + Orthophosphate + ADP <=> L-Aspartyl-tRNA(Asn) + L-Glutamine + ATP + H2O (R04212, EC 6.3.5.6). Catalysed by aspartyl-tRNA(Asn)/glutamyl-tRNA(Gln) amidotransferase subunit A: HT578_02540, gatA (HT578_06450), HT578_09815, HT578_17960; aspartyl-tRNA(Asn)/glutamyl-tRNA(Gln) amidotransferase subunit B: gatB (HT578_06440); aspartyl-tRNA(Asn)/glutamyl-tRNA(Gln) amidotransferase subunit C: gatC (HT578_06455).
* L-Cysteine => L-Cysteinyl-tRNA(Cys). ATP + L-Cysteine + tRNA(Cys) <=> AMP + Diphosphate + L-Cysteinyl-tRNA(Cys) (R03650, EC 6.1.1.16). Catalysed by cysteinyl-tRNA synthetase: HT578_03145.
* Glutaminyl-tRNA => L-Glutamyl-tRNA(Gln). Glutaminyl-tRNA + L-Glutamate + Orthophosphate + ADP <=> L-Glutamyl-tRNA(Gln) + L-Glutamine + ATP + H2O (R03905, EC 6.3.5.7). Catalysed by aspartyl-tRNA(Asn)/glutamyl-tRNA(Gln) amidotransferase subunit A: HT578_02540, gatA, HT578_09815, HT578_17960; aspartyl-tRNA(Asn)/glutamyl-tRNA(Gln) amidotransferase subunit B: gatB; aspartyl-tRNA(Asn)/glutamyl-tRNA(Gln) amidotransferase subunit C: gatC.
* Glycine => Glycyl-tRNA(Gly). ATP + Glycine + tRNA(Gly) <=> AMP + Diphosphate + Glycyl-tRNA(Gly) (R03654, EC 6.1.1.14). Catalysed by glycyl-tRNA synthetase alpha chain: HT578_01360; glycyl-tRNA synthetase beta chain: HT578_01365.
* L-Histidine => L-Histidyl-tRNA(His). ATP + L-Histidine + tRNA(His) <=> AMP + Diphosphate + L-Histidyl-tRNA(His) (R03655, EC 6.1.1.21). Catalysed by histidyl-tRNA synthetase: HT578_15240.
* L-Isoleucine => L-Isoleucyl-tRNA(Ile). ATP + L-Isoleucine + tRNA(Ile) <=> AMP + Diphosphate + L-Isoleucyl-tRNA(Ile) (R03656, EC 6.1.1.5). Catalysed by isoleucyl-tRNA synthetase: ileS (HT578_12465).
* L-Leucine => L-Leucyl-tRNA. ATP + L-Leucine + tRNA(Leu) <=> AMP + Diphosphate + L-Leucyl-tRNA (R03657, EC 6.1.1.4). Catalysed by leucyl-tRNA synthetase: HT578_12365.
* L-Lysine => L-Lysyl-tRNA. ATP + L-Lysine + tRNA(Lys) <=> AMP + Diphosphate + L-Lysyl-tRNA (R03658, EC 6.1.1.6). Catalysed by lysyl-tRNA synthetase, class I: HT578_03060.
* L-Methionine => L-Methionyl-tRNA. ATP + L-Methionine + tRNA(Met) <=> AMP + Diphosphate + L-Methionyl-tRNA (R03659, EC 6.1.1.10). Catalysed by methionyl-tRNA synthetase: HT578_01940.
* L-Methionyl-tRNA + 10-Formyltetrahydrofolate <=> Tetrahydrofolate + N-Formylmethionyl-tRNA (R03940, EC 2.1.2.9). Catalysed by methionyl-tRNA formyltransferase: HT578_03500.
* L-Phenylalanine => L-Phenylalanyl-tRNA(Phe). ATP + L-Phenylalanine + tRNA(Phe) <=> AMP + Diphosphate + L-Phenylalanyl-tRNA(Phe) (R03660, EC 6.1.1.20). Catalysed by phenylalanyl-tRNA synthetase alpha chain: pheS (HT578_15575); phenylalanyl-tRNA synthetase beta chain: HT578_15580.
* L-Proline => L-Prolyl-tRNA(Pro). ATP + L-Proline + tRNA(Pro) <=> AMP + Diphosphate + L-Prolyl-tRNA(Pro) (R03661, EC 6.1.1.15). Catalysed by prolyl-tRNA synthetase: HT578_01590.
* L-Serine => L-Seryl-tRNA(Ser). ATP + L-Serine + tRNA(Ser) <=> AMP + Diphosphate + L-Seryl-tRNA(Ser) (R03662, EC 6.1.1.11). Catalysed by seryl-tRNA synthetase: serS (HT578_06790).
* L-Threonine => L-Threonyl-tRNA(Thr). ATP + L-Threonine + tRNA(Thr) <=> AMP + Diphosphate + L-Threonyl-tRNA(Thr) (R03663, EC 6.1.1.3). Catalysed by threonyl-tRNA synthetase: thrS (HT578_13880).
* L-Tryptophan => L-Tryptophanyl-tRNA(Trp). ATP + L-Tryptophan + tRNA(Trp) <=> AMP + Diphosphate + L-Tryptophanyl-tRNA(Trp) (R03664, EC 6.1.1.2). Catalysed by tryptophanyl-tRNA synthetase: trpS (HT578_18550).
* L-Valine => L-Valyl-tRNA(Val). ATP + L-Valine + tRNA(Val) <=> AMP + Diphosphate + L-Valyl-tRNA(Val) (R03665, EC 6.1.1.9). Catalysed by valyl-tRNA synthetase: HT578_06530.
* L-Aspartate => L-Aspartyl-tRNA(Asp). tRNA(Asp) + L-Aspartate + ATP <=> L-Aspartyl-tRNA(Asp) + Diphosphate + AMP (R05577, EC 6.1.1.12). Catalysed by aspartyl-tRNA synthetase: aspS (HT578_00195).
* L-Glutamate => L-Glutamyl-tRNA(Glu). tRNA(Glu) + L-Glutamate + ATP <=> L-Glutamyl-tRNA(Glu) + Diphosphate + AMP (R05578, EC 6.1.1.17). Catalysed by glutamyl-tRNA synthetase: HT578_02850, HT578_16090.
* L-Serine => L-Seryl-tRNA(Sec). ATP + L-Serine + tRNA(Sec) <=> AMP + Diphosphate + L-Seryl-tRNA(Sec) (R08218, EC 6.1.1.11). Catalysed by seryl-tRNA synthetase: serS.

## Other genes on the map
* HT578_13495: tRNA-Ile [K14227]
* HT578_13640: tRNA-Ile [K14227]
* HT578_05890: tRNA-Trp [K14235]
* HT578_21355: tRNA-Tyr [K14236]
